Inositol phosphate metabolism - Mesomycoplasma bovoculi
KEGG pathway mbc00562
Organism: Mesomycoplasma bovoculi (Prokaryotes > Bacteria > Mycoplasmatota > Mesomycoplasma)
Genes are placed on KEGG's reference pathway by orthology. The organism may not use every step.
Class: Metabolism > Carbohydrate metabolism

Reactions:
* Glycerone phosphate => D-Glyceraldehyde 3-phosphate. D-Glyceraldehyde 3-phosphate <=> Glycerone phosphate (R01015, EC 5.3.1.1). Catalysed by triosephosphate isomerase (TIM): tpiA (MYB_01135).
